Enterobacter cloacae 174
========================

Carbohydrate-active enzymes of this genome, by CAZy family (locus or protein name [GenBank protein]).
Taxonomy ID: 550
Lineage: cellular organisms; Bacteria; Pseudomonadati; Pseudomonadota; Gammaproteobacteria; Enterobacterales; Enterobacteriaceae; Enterobacter; complex; Enterobacter cloacae
Glycoside Hydrolases (GH) in 71 proteins; GlycosylTransferases (GT) in 40 proteins; Polysaccharide Lyases (PL) in 1 proteins; Carbohydrate Esterases (CE) in 5 proteins; Auxiliary Activitys (AA) in 1 proteins; Carbohydrate-Binding Modules (CBM) in 14 proteins

GH1 (6): AXJ76_00265 [AVU48634.1]; AXJ76_07240 [AVU49896.1]; AXJ76_18525 [AVU51947.1]; AXJ76_19085 [AVU52052.1]; AXJ76_19570 [AVU52141.1]; AXJ76_17495 [AVU51762.1]
GH2 (2): AXJ76_25160 (LacZ) [AVU53289.1]; AXJ76_05290 (LacZ) [AVU49544.1]
GH3 (3): AXJ76_16255 [AVU51533.1]; AXJ76_08975 [AVU50208.1]; AXJ76_09955 [AVU50383.1]
GH4 (3): AXJ76_17695 [AVU51802.1]; AXJ76_00105 [AVU48604.1]; AXJ76_09760 [AVU50345.1]
GH5 (1): AXJ76_02955 [AVU49119.1]
GH8 (1): AXJ76_22640 [AVU52708.1]
GH13 (6): AXJ76_15215 [AVU51340.1]; AXJ76_22815 [AVU52730.1]; AXJ76_02690 (TreC) [AVU49074.1]; AXJ76_12540 (TreY) [AVU50852.1]; AXJ76_13235 [AVU50981.1]; AXJ76_19240 [AVU52081.1]
GH18 (1): AXJ76_09590 [AVU50314.1]
GH18+CBM5+CBM5 (1): AXJ76_07640 [AVU49972.1]
GH19 (2): AXJ76_15005 [AVU51303.1]; AXJ76_08175 [AVU50066.1]
GH19+CBM73 (1): AXJ76_07650 [AVU49974.1]
GH20 (1): AXJ76_02735 [AVU49081.1]
GH23 (5): AXJ76_17835 [AVU51827.1]; AXJ76_03455 [AVU49208.1]; AXJ76_19910 [AVU52202.1]; AXJ76_14120 [AVU51135.1]; AXJ76_07645 [AVU49973.1]
GH23+CBM50+CBM50 (1): AXJ76_04570 [AVU49411.1]
GH24 (4): AXJ76_09260 [AVU50257.1]; AXJ76_11525 [AVU50667.1]; AXJ76_10755 [AVU50522.1]; AXJ76_22575 (fragment) [AVU52696.1]
GH28 (1): AXJ76_12325 [AVU50813.1]
GH31 (3): AXJ76_23515 [AVU52859.1]; AXJ76_07265 [AVU49901.1]; AXJ76_09465 [AVU50293.1]
GH32 (1): AXJ76_12615 [AVU50867.1]
GH36 (2): AXJ76_23405 [AVU52837.1]; AXJ76_20710 [AVU52350.1]
GH37 (2): AXJ76_22560 (TreF) [AVU52693.1]; AXJ76_14105 (TreA) [AVU51132.1]
GH38 (1): AXJ76_06760 [AVU49805.1]
GH43 (1): AXJ76_03945 [AVU49301.1]
GH43+CBM91 (1): AXJ76_02810 [AVU49094.1]
GH65 (1): AXJ76_13200 [AVU50975.1]
GH73 (2): AXJ76_08835 (FlgJ) [AVU50182.1]; AXJ76_22805 [AVU52729.1]
GH77 (1): AXJ76_21995 [AVU52587.1]
GH88 (1): AXJ76_20180 [AVU52250.1]
GH102 (1): AXJ76_18955 [AVU52029.1]
GH103 (1): AXJ76_18445 [AVU51931.1]
GH105 (1): AXJ76_14590 [AVU53029.1]
GH127 (1): AXJ76_22885 [AVU52743.1]
GH154 (1): AXJ76_20190 [AVU52252.1]
GH186 (2): AXJ76_08680 (MdoG) [AVU50152.1]; AXJ76_12070 (MdoD) [AVU50764.1]
GHnc (3): AXJ76_25575 [AVU53363.1]; AXJ76_15625 [AVU51415.1]; AXJ76_08925 [AVU50199.1]
GT2 (11): AXJ76_15990 (WcaE) [AVU51483.1]; AXJ76_00710 [AVU48715.1]; AXJ76_20030 (PgaC) [AVU52221.1]; AXJ76_08685 [AVU50153.1]; AXJ76_22295 [AVU52644.1]; AXJ76_22650 (BcsA) [AVU52710.1]; AXJ76_00750 [AVU48723.1]; AXJ76_00795 [AVU48732.1]; AXJ76_15895 [AVU51465.1]; AXJ76_00720 [AVU48717.1]; AXJ76_16010 (WcaA) [AVU51487.1]
GT4 (6): AXJ76_00790 [AVU48731.1]; AXJ76_15890 [AVU51464.1]; AXJ76_15935 (WcaL) [AVU51473.1]; AXJ76_00730 [AVU48719.1]; AXJ76_15965 (WcaI) [AVU51479.1]; AXJ76_00725 [AVU48718.1]
GT5 (1): AXJ76_22035 [AVU52595.1]
GT9 (3): AXJ76_00765 [AVU48726.1]; AXJ76_00735 (RfaQ) [AVU48720.1]; AXJ76_00760 [AVU48725.1]
GT19 (1): AXJ76_04420 [AVU49389.1]
GT20 (1): AXJ76_14710 [AVU51248.1]
GT25 (1): AXJ76_11350 [AVU50637.1]
GT26 (1): AXJ76_00915 [AVU48755.1]
GT28 (1): AXJ76_03845 (MurG) [AVU49283.1]
GT30 (1): AXJ76_00715 [AVU48716.1]
GT35 (2): AXJ76_22030 [AVU52594.1]; AXJ76_22000 [AVU52588.1]
GT51 (4): AXJ76_21025 [AVU52409.1]; AXJ76_21895 [AVU52569.1]; AXJ76_04265 (MrcB) [AVU49359.1]; AXJ76_17680 [AVU51799.1]
GT56 (1): AXJ76_00905 [AVU48753.1]
GT119 (2): AXJ76_03840 [AVU49282.1]; AXJ76_06385 [AVU49744.1]
GT120 (1): AXJ76_00910 [AVU48754.1]
GT121 (1): AXJ76_00745 [AVU48722.1]
GTnc (2): AXJ76_14975 [AVU51298.1]; AXJ76_16000 (WcaC) [AVU51485.1]
PL22 (1): AXJ76_19165 [AVU52067.1]
CE4+GH153 (1): AXJ76_20025 (PgaB) [AVU52220.1]
CE8 (1): AXJ76_06935 [AVU49835.1]
CE9 (2): AXJ76_20685 (NagA) [AVU52345.1]; AXJ76_06555 [AVU49769.1]
CE11 (1): AXJ76_03875 (LpxC) [AVU49289.1]
AA10+CBM73 (1): AXJ76_02740 [AVU49082.1]
CBM34+GH13 (1): AXJ76_04960 [AVU49483.1]
CBM48+GH13 (3): AXJ76_22045 [AVU52597.1]; AXJ76_12535 (GlgX) [AVU50851.1]; AXJ76_12545 (TreZ) [AVU50853.1]
CBM50 (4): AXJ76_14500 [AVU51208.1]; AXJ76_19505 [AVU52128.1]; AXJ76_20170 [AVU52248.1]; AXJ76_18695 [AVU51979.1]
CBMnc+GH13 (1): AXJ76_22050 [AVU52598.1]